Carbohydrate-active enzymes of one genome, by CAZy family (locus or protein name [GenBank protein]).
Glycoside Hydrolases (GH) in 41 proteins; GlycosylTransferases (GT) in 35 proteins; Carbohydrate Esterases (CE) in 4 proteins; Carbohydrate-Binding Modules (CBM) in 13 proteins

GH1
  GO994_19765 [QHE49177.1]
  GO994_12690 [QHE48016.1]
GH2
  GO994_20985 [QHE49389.1]
GH9
  GO994_07090 [QHE47118.1]
GH13
  GO994_19730 (TreC) [QHE49170.1]
  GO994_15980 [QHE49786.1]
  GO994_19375 [QHE49113.1]
  GO994_07005 [QHE47104.1]
GH20
  GO994_09080 [QHE47428.1]
  GO994_07080 [QHE47116.1]
GH23
  GO994_03015 [QHE46439.1]
  GO994_10285 (MltF) [QHE47640.1]
  GO994_12040 [QHE47917.1]
  GO994_15985 [QHE49787.1]
  GO994_09230 [QHE49694.1]
  GO994_19605 (MltC) [QHE49151.1]
  GO994_02315 [QHE49616.1]
GH23+CBM50+CBM50+CBM50
  GO994_09260 [QHE47459.1]
GH32
  GO994_16210 [QHE48584.1]
GH36
  GO994_12860 [QHE48040.1]
GH42
  GO994_10745 [QHE47710.1]
GH53
  GO994_12755 [QHE48023.1]
  GO994_12760 [QHE48024.1]
  GO994_10740 [QHE47709.1]
GH77
  GO994_17900 (MalQ) [QHE49810.1]
GH84
  GO994_07445 [QHE47177.1]
GH102
  GO994_10465 (MltA) [QHE47664.1]
GH103
  GO994_09140 (MltB) [QHE49693.1]
  GO994_05580 (MltB) [QHE46858.1]
  GO994_12485 [QHE47986.1]
GHnc
  GO994_18245 [QHE48917.1]
  GO994_11620 (MltG) [QHE49721.1]
GT1
  GO994_05370 [QHE46821.1]
  GO994_17600 [QHE48817.1]
GT2
  GO994_17115 (ArnC) [QHE48734.1]
  GO994_15635 [QHE48489.1]
  GO994_16765 [QHE48683.1]
  GO994_19000 [QHE49050.1]
  GO994_00495 [QHE46025.1]
  GO994_04785 [QHE46715.1]
  GO994_18980 (PgaC) [QHE49047.1]
GT4+CE4
  GO994_21440 [QHE49467.1]
GT4+GT2
  GO994_15695 (fragment) [QHE49782.1]
GT5
  GO994_19680 (GlgA) [QHE49164.1]
GT9
  GO994_21420 [QHE49463.1]
  GO994_00500 (WaaF) [QHE46026.1]
  GO994_00200 [QHE45977.1]
  GO994_00490 [QHE46024.1]
  GO994_21425 [QHE49464.1]
GT19
  GO994_06865 (LpxB) [QHE47083.1]
GT25
  GO994_21430 [QHE49465.1]
GT28
  GO994_02370 (MurG) [QHE46337.1]
GT30
  GO994_00505 [QHE46027.1]
GT35
  GO994_11035 (GlgP) [QHE47759.1]
GT51
  GO994_12515 (MtgA) [QHE49737.1]
  GO994_09910 (PbpC) [QHE49699.1]
  GO994_17765 (MrcB) [QHE48844.1]
  GO994_05880 [QHE46913.1]
GT83
  GO994_17130 (ArnT) [QHE48735.1]
GT84+GH189+GH94
  GO994_06535 [QHE49659.1]
GT104
  GO994_05720 (EarP) [QHE46886.1]
GT119
  GO994_02365 (FtsW) [QHE46336.1]
  GO994_05585 (RodA) [QHE46859.1]
GT121
  GO994_21435 [QHE49466.1]
GTnc
  GO994_15685 [QHE48495.1]
  GO994_16775 [QHE48685.1]
CE4+GH153
  GO994_18985 (PgaB) [QHE49048.1]
CE9
  GO994_09065 (NagA) [QHE47426.1]
CE11
  GO994_02395 (LpxC) [QHE46341.1]
CBM5+GH19+CBM73
  GO994_17175 [QHE49799.1]
CBM34+GH13
  GO994_20750 (MalZ) [QHE49346.1]
CBM48+GH13
  GO994_11230 (GlgX) [QHE47792.1]
  GO994_17890 (GlgX) [QHE48867.1]
  GO994_17895 (GlgB) [QHE48868.1]
CBM50
  GO994_17430 [QHE48787.1]
  GO994_00870 [QHE46085.1]
CBM50+CBM50
  GO994_03985 [QHE46590.1]
CBM73+GH18+CBM5
  GO994_04555 [QHE49643.1]
CBMnc
  GO994_18385 [QHE48941.1]

The entry described above is Aeromonas salmonicida subsp. salmonicida J410.